Sulfur metabolism - Alteromonas stellipolaris R10SW13
KEGG pathway aaw00920
Organism: Alteromonas stellipolaris R10SW13 (Prokaryotes > Bacteria > other Gammaproteobacteria > Alteromonas)
Derived from the reference map by orthology, which does not show that the pathway is active here.
Class: Metabolism > Energy metabolism

[Assimilatory sulfate reduction, sulfate => H2S (module M00176, complete in this genome)]
1) Sulfate <=> Adenylyl sulfate. ATP + Sulfate <=> Diphosphate + Adenylyl sulfate (R00529, EC 2.7.7.4). Catalysed by sulfate adenylyltransferase subunit 1: AVL56_09275; sulfate adenylyltransferase subunit 2: AVL56_09260.
2) Adenylyl sulfate => 3'-Phosphoadenylyl sulfate. ATP + Adenylyl sulfate <=> ADP + 3'-Phosphoadenylyl sulfate (R00509, EC 2.7.1.25). Catalysed by adenylylsulfate kinase: AVL56_09265.
3) 3'-Phosphoadenylyl sulfate => Sulfite. Thioredoxin + 3'-Phosphoadenylyl sulfate <=> Thioredoxin disulfide + Sulfite + Adenosine 3',5'-bisphosphate (R02021, EC 1.8.4.8). Catalysed by phosphoadenosine phosphosulfate reductase: AVL56_16620.
4) Sulfite <=> Hydrogen sulfide. Hydrogen sulfide + 3 NADP+ + 3 H2O <=> Sulfite + 3 NADPH + 3 H+ (R00858, EC 1.8.1.2). Catalysed by sulfite reductase (NADPH) flavoprotein alpha-component: AVL56_16630, AVL56_17930; sulfite reductase (NADPH) hemoprotein beta-component: AVL56_16625.

[Cysteine biosynthesis, serine => cysteine (module M00021, complete in this genome)]
1) L-Serine => O-Acetyl-L-serine. L-Serine + Acetyl-CoA <=> O-Acetyl-L-serine + CoA (R00586, EC 2.3.1.30). Catalysed by serine O-acetyltransferase: cysE (AVL56_01065), AVL56_13740, AVL56_13920.
2) O-Acetyl-L-serine + Hydrogen sulfide => L-Cysteine. O-Acetyl-L-serine + Hydrogen sulfide <=> L-Cysteine + Acetate (R00897, EC 2.5.1.47). Catalysed by cysteine synthase: AVL56_06000, AVL56_17540.

[Further reactions]
- 3-(Methylthio)propanoyl-CoA => 3-(Methylthio)acryloyl-CoA. 3-(Methylthio)propanoyl-CoA + Acceptor <=> 3-(Methylthio)acryloyl-CoA + Reduced acceptor (R11130, EC 1.3.99.41). Catalysed by 3-(methylsulfanyl)propanoyl-CoA dehydrogenase: AVL56_03390, AVL56_11435.
- 3'-Phosphoadenylyl sulfate => Adenylyl sulfate. 3'-Phosphoadenylyl sulfate + H2O <=> Adenylyl sulfate + Orthophosphate (R00508, EC 3.1.3.7). Catalysed by 3'(2'), 5'-bisphosphate nucleotidase: AVL56_09270, AVL56_19230.
- Thiosulfate => Sulfite. Thiosulfate + Cyanide ion <=> Sulfite + Thiocyanate (R01931, EC 2.8.1.1). Catalysed by thiosulfate/3-mercaptopyruvate sulfurtransferase: AVL56_05405; thiosulfate sulfurtransferase: AVL56_00335.
- L-Homoserine => O-Succinyl-L-homoserine. Succinyl-CoA + L-Homoserine <=> CoA + O-Succinyl-L-homoserine (R01777, EC 2.3.1.46). Catalysed by homoserine O-acetyltransferase/O-succinyltransferase: AVL56_08095; homoserine O-succinyltransferase/O-acetyltransferase: AVL56_09985.

[Modules complete in this genome]
- Cysteine biosynthesis, serine => cysteine (M00021)
- Assimilatory sulfate reduction, sulfate => H2S (M00176)
